Organism: Lactuca sativa
Source: MapMan bin assignment (PLAZA 5.0)

Genes assigned to this bin (2):
- Lsat_1_v5_gn_2_102821
- Lsat_1_v5_gn_5_141241

MapMan bin: Vesicle trafficking > endocytic trafficking > ESCRT-mediated sorting > ESCRT-I complex > component VPS28
Identifier: 22.4.1.1.2
Parent bin: Vesicle trafficking > endocytic trafficking > ESCRT-mediated sorting > ESCRT-I complex
